Organism: Lactuca sativa
Source: MapMan bin assignment (PLAZA 5.0)

Genes assigned to this bin (8):
Lsat_1_v5_gn_3_2341, Lsat_1_v5_gn_3_2361, Lsat_1_v5_gn_5_45600, Lsat_1_v5_gn_6_7540, Lsat_1_v5_gn_6_90100, Lsat_1_v5_gn_6_90160, Lsat_1_v5_gn_6_90200, Lsat_1_v5_gn_6_90220

MapMan bin: Multi-process regulation > Programmed Cell Death (PCD) system > vacuole-mediated cell death > cysteine proteinase (VPE)
Identifier: 27.2.4.1
Parent bin: Multi-process regulation > Programmed Cell Death (PCD) system > vacuole-mediated cell death
